One subsystem of ecModel (Yeast-Species-GEMs, ec_Komagataella_pastoris_GEM), a genome-scale metabolic model of Komagataella pastoris (genes given as their S. cerevisiae orthologs): 24 reactions and 16 genes.

1. urate:oxygen oxidoreductase, EC 1.7.3.3
   H2O + oxygen + urate → hydrogen peroxide + 5-hydroxyisourate  (cytoplasm)
   Genes: PAS_chr2-2_0278

2. 5-hydroxyisourate amidohydrolase, EC 3.5.2.17
   H2O + 5-hydroxyisourate → H+ + 5-hydroxy-2-oxo-4-ureido-2,5-dihydro-1H-imidazole-5-carboxylate  (cytoplasm)
   Genes: PAS_chr1-4_0329

3. "4-(2-Aminoethyl)-1,2-benzenediol:oxygen oxidoreductase(deaminating)(flavin-containing)", EC 1.4.3.21, 1.4.3.4, 1.4.9.2, 1.4.99.4
   H2O + oxygen + dopamine → ammonium + hydrogen peroxide + 3,4-dihydroxyphenylacetaldehyde  (cytoplasm)
   Genes: PAS_chr4_0621 or PAS_chr1-4_0442

4. L-Cysteine:oxygen oxidoreductase, EC 1.13.11.20
   L-cysteine + oxygen → H+ + 3-sulfino-L-alanine  (cytoplasm)
   Genes: PAS_chr2-2_0322

5. "Phenylpyruvate:oxygen oxidoreductase (hydroxylating,decarboxylating)", EC 1.13.11.27
   oxygen + enol-phenylpyruvate → CO2 + (2-hydroxyphenyl)acetate  (cytoplasm)
   Genes: PAS_chr4_0335

6. "phenylacetate,[reduced DPH---hemoprotein reductase]:oxygen oxidoreductase (2-hydroxylating)", EC 1.14.13.-
   H2O + NAD + (2-hydroxyphenyl)acetate → H+ + NADH + oxygen + phenylacetic acid  (cytoplasm)
   Genes: PAS_chr3_0864

7. "salicylate,DH:oxygen oxidoreductase (1-hydroxylating, decarboxylating)", EC 1.14.13.1
   2 H+ + NADH + oxygen + salicylate → CO2 + H2O + NAD + catechol  (cytoplasm)
   Genes: PAS_chr3_0010 or PAS_chr3_0010 or PAS_chr3_0013

8. L-galactonate hydro-lyase (2-dehydro-3-deoxy-L-galactonate-forming), EC 4.2.1.146
   L-galactonate → H2O + 2-dehydro-3-deoxy-L-galactonate  (cytoplasm)
   Genes: PAS_chr4_0572

9. Methanol:oxygen oxidereductase, EC 1.1.3.13
   oxygen + methanol → formaldehyde + hydrogen peroxide  (cytoplasm)
   Genes: PAS_chr4_0821

10. Putrescine:oxygen oxidoreductase (deaminating), EC 1.4.3.10, 1.4.3.22, 1.4.3.6
   H2O + oxygen + putrescine → 4-aminobutanal + ammonium + hydrogen peroxide  (cytoplasm)
   Genes: PAS_chr4_0621

11. palmitoyl-CoA hydrolase, EC 3.1.2.2, 3.1.2.22
   H2O + palmitoyl-CoA → CoA + H+ + palmitate  (cytoplasm)
   Genes: PAS_chr2-2_0107

12. "2-Carboxy-2,5-dihydro-5-oxofuran-2-acetate lyase (decyclizing)", EC 5.5.1.2
   2-(carboxymethyl)-5-oxo-2,5-dihydro-2-furoate → H+ + 3-carboxy-cis,cis-muconate  (cytoplasm)

13. Urea amidohydrolase (reversible), EC 3.5.1.5
   2 ammonium + CO2 → 2 H+ + H2O + urea  (cytoplasm)

14. Urea amidohydrolase, EC 3.5.1.5
   2 H+ + H2O + urea → 2 ammonium + CO2  (cytoplasm)

15. D-arabinitol:D+ 2-oxidoreductase (D-ribulose-forming), EC 1.1.1.250
   NAD + D-arabinitol → H+ + NADH + D-ribulose  (cytoplasm)
   Genes: PAS_chr2-2_0019

16. D-arabinitol:D+ 2-oxidoreductase (D-ribulose-forming) (reversible), EC 1.1.1.250
   H+ + NADH + D-ribulose → NAD + D-arabinitol  (cytoplasm)
   Genes: PAS_chr2-2_0019

17. L-serine hydro-lyase (adding indole;L-tryptophan-forming), EC 4.2.1.122, 4.2.1.20
   L-serine + indole → H2O + L-tryptophan  (cytoplasm)
   Genes: PAS_chr3_0634

18. "(1S,2R)-1-C-(indol-3-yl)glycerol 3-phosphate D-glyceraldehyde-3-phosphate-lyase", EC 4.1.2.8, 4.2.1.20
   (1S,2R)-1-C-(indol-3-yl)glycerol 3-phosphate → glyceraldehyde 3-phosphate + indole  (cytoplasm)
   Genes: PAS_chr3_0634

19. "(1S,2R)-1-C-(indol-3-yl)glycerol 3-phosphate D-glyceraldehyde-3-phosphate-lyase" (reversible), EC 4.1.2.8, 4.2.1.20
   glyceraldehyde 3-phosphate + indole → (1S,2R)-1-C-(indol-3-yl)glycerol 3-phosphate  (cytoplasm)
   Genes: PAS_chr3_0634

20. L-serine hydro-lyase [adding 1-C-(indol-3-yl)glycerol 3-phosphate;L-tryptophan and glyceraldehyde-3-phosphate-forming], EC 4.2.1.20
   L-serine + (1S,2R)-1-C-(indol-3-yl)glycerol 3-phosphate → glyceraldehyde 3-phosphate + H2O + L-tryptophan  (cytoplasm)
   Genes: PAS_chr3_0634

21. N2-Acetyl-L-ornithine amidohydrolase, EC 3.5.1.14, 3.5.1.16
   H2O + N(2)-acetyl-L-ornithine → acetate + ornithine  (cytoplasm)
   Genes: PAS_chr1-1_0127

22. N2-Acetyl-L-ornithine amidohydrolase (reversible), EC 3.5.1.14, 3.5.1.16
   acetate + ornithine → H2O + N(2)-acetyl-L-ornithine  (cytoplasm)
   Genes: PAS_chr1-1_0127

23. (S)-Methylmalonate semialdehyde:D+ oxidoreductase (CoA-propanoylating), EC 1.2.1.27
   CoA + NAD + (S)-Methylmalonate semialdehyde → CO2 + NADH + propionyl-CoA  (cytoplasm)
   Genes: PAS_chr4_0470

24. (S)-Methylmalonate semialdehyde:D+ oxidoreductase (CoA-propanoylating) (reversible), EC 1.2.1.27
   CO2 + NADH + propionyl-CoA → CoA + NAD + (S)-Methylmalonate semialdehyde  (cytoplasm)
   Genes: PAS_chr4_0470

Subsystem: Metabolic pathways